L-methionine biosynthesis via de novo pathway in Mycobacterium ulcerans Agy99

Class: Amino-acid biosynthesis. Proteins placed by automatic annotation (unreviewed entries).

Sub-pathway: L-homoserine from L-aspartate
Step 1 of 3: aspartate kinase (EC 2.7.2.4). Genes: ask (MUL_4297, A0PVE4)
  L-aspartate + ATP = 4-phospho-L-aspartate + ADP [RHEA:23776]
Step 2 of 3: aspartate-semialdehyde dehydrogenase (EC 1.2.1.11). Genes: asd (MUL_4296, A0PVE3)
  L-aspartate 4-semialdehyde + phosphate + NADP(+) = 4-phospho-L-aspartate + NADPH + H(+) [RHEA:24284]
Step 3 of 3: homoserine dehydrogenase (EC 1.1.1.3). Genes: thrA (MUL_3970, A0PUL6)
  L-homoserine + NAD(+) = L-aspartate 4-semialdehyde + NADH + H(+) [RHEA:15757]
  L-homoserine + NADP(+) = L-aspartate 4-semialdehyde + NADPH + H(+) [RHEA:15761]

Sub-pathway: L-methionine from L-homocysteine (MetE route)
Step 1 of 1: 5-methyltetrahydropteroyltriglutamate--homocysteine S-methyltransferase (EC 2.1.1.14). Genes: metE (MUL_0138, A0PKM7)
  5-methyltetrahydropteroyltri-L-glutamate + L-homocysteine = tetrahydropteroyltri-L-glutamate + L-methionine [RHEA:21196]

Sub-pathway: L-methionine from L-homocysteine (MetH route)
Step 1 of 1: methionine synthase (EC 2.1.1.13). Genes: metH (MUL_0395, A0PL93)
  (6S)-5-methyl-5,6,7,8-tetrahydrofolate + L-homocysteine = (6S)-5,6,7,8-tetrahydrofolate + L-methionine [RHEA:11172]
